Guanine degradation in Daphoenositta chrysoptera

Class: Purine metabolism. Proteins placed by automatic annotation (unreviewed entries).

Sub-pathway: xanthine from guanine
Step 1 of 1: guanine deaminase (EC 3.5.4.3). Genes: Gda (DAPCHR_R08877, A0A7K6F974)
  guanine + H2O + H(+) = xanthine + NH4(+) [RHEA:14665]
